A KEGG organism pathway
Organism: Natrialba magadii (Prokaryotes > Archaea > Methanobacteriota > Natrialba)
Projected from a reference pathway through KEGG orthologs, so not all of it need apply to this organism.

Reactions
  L-Asparaginyl-tRNA(Asn) => L-Aspartyl-tRNA(Asn). L-Asparaginyl-tRNA(Asn) + L-Glutamate + Orthophosphate + ADP <=> L-Aspartyl-tRNA(Asn) + L-Glutamine + ATP + H2O (R04212, EC 6.3.5.6). Catalysed by aspartyl-tRNA(Asn)/glutamyl-tRNA(Gln) amidotransferase subunit A: gatA (Nmag_3550); aspartyl-tRNA(Asn)/glutamyl-tRNA(Gln) amidotransferase subunit B: gatB (Nmag_2579); aspartyl-tRNA(Asn)/glutamyl-tRNA(Gln) amidotransferase subunit C: gatC (Nmag_3549).
  Glutaminyl-tRNA => L-Glutamyl-tRNA(Gln). Glutaminyl-tRNA + L-Glutamate + Orthophosphate + ADP <=> L-Glutamyl-tRNA(Gln) + L-Glutamine + ATP + H2O (R03905, EC 6.3.5.7). Catalysed by aspartyl-tRNA(Asn)/glutamyl-tRNA(Gln) amidotransferase subunit A: gatA; aspartyl-tRNA(Asn)/glutamyl-tRNA(Gln) amidotransferase subunit B: gatB; aspartyl-tRNA(Asn)/glutamyl-tRNA(Gln) amidotransferase subunit C: gatC.
  L-Glutamate => L-Glutamyl-tRNA(Glu). tRNA(Glu) + L-Glutamate + ATP <=> L-Glutamyl-tRNA(Glu) + Diphosphate + AMP (R05578, EC 6.1.1.17). Catalysed by glutamyl-tRNA synthetase: gltS (Nmag_0445).

Other genes on the map
  Nmag_R0002: tRNA-Ala [K14218]
  Nmag_R0025: tRNA-Ala [K14218]
  Nmag_R0039: tRNA-Ala [K14218]
  Nmag_R0041: tRNA-Ala [K14218]
  Nmag_R0059: tRNA-Ala [K14218]
  Nmag_R0019: tRNA-Arg [K14219]
  Nmag_R0027: tRNA-Arg [K14219]
  Nmag_R0034: tRNA-Arg [K14219]
  Nmag_R0047: tRNA-Arg [K14219]
  Nmag_R0048: tRNA-Arg [K14219]
  Nmag_R0035: tRNA-Asn [K14220]
  Nmag_R0030: tRNA-Asp [K14221]
  Nmag_R0031: tRNA-Asp [K14221]
  Nmag_R0022: tRNA-Cys [K14222]
  Nmag_R0028: tRNA-Gln [K14223]
  Nmag_R0011: tRNA-Glu [K14224]
  Nmag_R0015: tRNA-Glu [K14224]
  Nmag_R0006: tRNA-Gly [K14225]
  Nmag_R0029: tRNA-OTHER [K14225]
  Nmag_R0050: tRNA-Gly [K14225]
  Nmag_R0036: tRNA-His [K14226]
  Nmag_R0045: tRNA-Ile [K14227]
  Nmag_R0010: tRNA-Leu [K14228]
  Nmag_R0013: tRNA-Leu [K14228]
  Nmag_R0014: tRNA-Leu [K14228]
  Nmag_R0018: tRNA-Leu [K14228]
  Nmag_R0046: tRNA-Leu [K14228]
  Nmag_R0021: tRNA-Lys [K14229]
  Nmag_R0053: tRNA-Lys [K14229]
  Nmag_R0040: tRNA-Met [K14230]
  Nmag_R0043: tRNA-Met [K14230]
  Nmag_R0037: tRNA-Phe [K14231]
  Nmag_R0007: tRNA-Pro [K14232]
  Nmag_R0032: tRNA-Pro [K14232]
  Nmag_R0042: tRNA-Pro [K14232]
  Nmag_R0009: tRNA-Ser [K14233]
  Nmag_R0012: tRNA-Ser [K14233]
  Nmag_R0020: tRNA-Ser [K14233]
  Nmag_R0052: tRNA-Ser [K14233]
  Nmag_R0016: tRNA-Thr [K14234]
  Nmag_R0044: tRNA-Thr [K14234]
  Nmag_R0051: tRNA-Thr [K14234]
  Nmag_R0017: tRNA-Tyr [K14236]
  Nmag_R0005: tRNA-Val [K14237]
  Nmag_R0008: tRNA-Val [K14237]
  Nmag_R0038: tRNA-Val [K14237]

This pathway is Aminoacyl-tRNA biosynthesis - Natrialba magadii.
KEGG pathway nmg00970
Class: Genetic Information Processing > Translation
